EMBL GEMs Xenophilus azovorans DSM 13620, a genome-scale metabolic model of Xenophilus azovorans DSM 13620: subsystems with one or two reactions
The model file names no subsystems; reactions are grouped by the subsystem or pathway that their identifiers have in BiGG, VMH, KEGG or MetaCyc, so a group may be only a fragment of its pathway.

1. 3-oxoadipyl-CoA thiolase, EC 2.3.1.174
   Coenzyme A + 3-Oxoadipyl-CoA => Acetyl-CoA + Succinyl-CoA  (cytosol)
   Genes: WP_038208114.1 or WP_038211166.1 or WP_038212823.1
Subsystem: Benzoate degradation

1. Phosphoacetylglucosamine mutase, EC 5.4.2.3
   N-Acetyl-D-glucosamine 6-phosphate <=> N-Acetyl-D-glucosamine 1-phosphate  (cytosol)
Subsystem: Aminosugars metabolism

1. Acetolactate decarboxylase, EC 4.1.1.5
   (S)-2-Acetolactate + H+ => CO2 + R Acetoin  (cytosol)
Subsystem: Carbohydrate Metabolism

1. [acyl-carrier-protein] phosphodiesterase, EC 3.1.4.14
   Acyl carrier protein + H2O => Apoprotein + H+ + Pantetheine 4'-phosphate  (cytosol)
   Genes: WP_084216905.1
Subsystem: Vitamins & Cofactor Biosynthesis

1. Acylphosphatase (2), EC 3.6.1.7
   Acetyl phosphate + H2O => Acetate + H+ + Phosphate  (cytosol)
   Genes: WP_038209901.1
Subsystem: Pyruvate Met

1. Deoxycytidine kinase, EC 2.7.1.145, 2.7.1.213, 2.7.1.74
   ATP + Deoxycytidine => ADP + DCMP + H+  (cytosol)
2. Uricase, EC 1.7.3.3
   2 H2O + O2 + Urate => Allantoin + CO2 + Hydrogen peroxide  (cytosol)
   Genes: WP_038210854.1 or WP_038218319.1
Subsystem: Nucleotides and nucleic acids

1. Adenosine kinase
   Adenosine + GTP => AMP + GDP + H+  (cytosol)
   Genes: WP_038210525.1
2. Adenosine kinase
   Adenosine + DGTP => AMP + DGDP + H+  (cytosol)
   Genes: WP_038210525.1
Subsystem: Purine synthesis

1. Acetamide transport, extracellular
   Acetamide [extracellular space] <=> Acetamide [cytosol]
Subsystem: Transport of unknown mechanism

1. 4 amino 5 hydroxymethyl 2 methylpyrimidine synthetase
   5-amino-1-(5-phospho-D-ribosyl)imidazole + H2O => 4-Amino-5-hydroxymethyl-2-methylpyrimidine + Glycolaldehyde + 0.5 O2 + Phosphate  (cytosol)
   Genes: WP_038212858.1
Subsystem: Coenzymes and prosthetic groups

1. Phosphoribosylaminoimidazole carboxylase  ATP dependent
   5-amino-1-(5-phospho-D-ribosyl)imidazole + ATP + CO2 + H2O => 5-amino-1-(5-phospho-D-ribosyl)imidazole-4-carboxylate + ADP + 2 H+ + Phosphate  (cytosol)
   Genes: WP_038200435.1 and WP_051952655.1
Subsystem: Purine metabolism (De novo)

1. Phosphoribosylaminoimidazole carboxylase, EC 4.1.1.21
   5-amino-1-(5-phospho-D-ribosyl)imidazole + CO2 <=> 5-amino-1-(5-phospho-D-ribosyl)imidazole-4-carboxylate + H+  (cytosol)
   Genes: WP_038200435.1 and WP_051952655.1
Subsystem: IMP Biosynthesis

1. D-alanine transaminase, EC 2.6.1.21
   2-Oxoglutarate + D-Alanine <=> D-Glutamate + Pyruvate  (cytosol)
   Genes: WP_038200335.1
Subsystem: Stickland Reaction

1. Alcohol dehydrogenase  glycerol  NADP, EC 1.1.1.72
   D-Glyceraldehyde + H+ + Nicotinamide adenine dinucleotide phosphate - reduced => Glycerol + Nicotinamide adenine dinucleotide phosphate  (cytosol)
   Genes: WP_038216511.1 or WP_038218182.1
2. D-Glyceraldehyde dehydrogenase, EC 1.2.1.3
   D-Glyceraldehyde + H2O + Nicotinamide adenine dinucleotide => (R)-Glycerate + 2 H+ + Nicotinamide adenine dinucleotide - reduced  (cytosol)
   Genes: WP_038211185.1
Subsystem: Glycerolipid metabolism

1. Aldehyde dehydrogenase  formaldehyde  NAD, EC 1.2.1.46
   Formaldehyde + H2O + Nicotinamide adenine dinucleotide => Formate + 2 H+ + Nicotinamide adenine dinucleotide - reduced  (cytosol)
   Genes: WP_038211185.1
Subsystem: Redox Metabolism

1. Amidase, EC 3.5.1.4
   H2O + Acetamide => Acetate + Ammonium  (cytosol)
   Genes: WP_038209946.1 or WP_038213772.1
2. Choline dehydrogenase, EC 1.1.1.1
   Choline + Nicotinamide adenine dinucleotide => Betaine aldehyde + H+ + Nicotinamide adenine dinucleotide - reduced  (cytosol)
   Genes: WP_038210731.1 or WP_038212963.1
Subsystem: Other Amino Acid Metabolism

1. S-adenosylmethione:2-demthylmenaquinone methyltransferase (menaquinone 8)
   2-Demethylmenaquinone 8 + S-Adenosyl-L-methionine + H+ => S-Adenosyl-L-homocysteine + Menaquinol 8  (cytosol)
   Genes: WP_038200366.1
Subsystem: Ubiquinone Biosynthesis

1. Betaine-aldehyde dehydrogenase, EC 1.2.1.8
   Betaine aldehyde + H2O + Nicotinamide adenine dinucleotide => Glycine betaine + 2 H+ + Nicotinamide adenine dinucleotide - reduced  (cytosol)
   Genes: WP_038211185.1 or WP_038212533.1
2. SER AL, EC 4.3.1.19
   L-Serine => H+ + Pyruvate + Ammonia  (cytosol)
   Genes: WP_038207487.1
Subsystem: Glycine, serine and threonine metabolism

1. Betaine-aldehyde dehydrogenase, EC 1.2.1.8
   Betaine aldehyde + H2O + Nicotinamide adenine dinucleotide phosphate => Glycine betaine + 2 H+ + Nicotinamide adenine dinucleotide phosphate - reduced  (cytosol)
   Genes: WP_038211185.1 or WP_038212533.1
2. CHOLINE-SULFATASE-RXN, EC 3.1.6.6
   H2O + Choline sulfate => Choline + H+ + Sulfate  (cytosol)
   Genes: WP_038204118.1
Subsystem: Alternate Carbon and Nitrogen source, Amines and Polyamines Metabolism

1. Cellobiose phosphorylase, EC 2.4.1.20
   Phosphate + Cellobiose <=> D-Glucose 1-phosphate + D-Glucose  (cytosol)
   Genes: WP_038214480.1
Subsystem: Cellulose Metabolism

1. Choline dehydrogenase  FAD dependent, EC 1.1.99.1
   Choline + Flavin adenine dinucleotide oxidized => Betaine aldehyde + Flavin adenine dinucleotide reduced  (cytosol)
   Genes: WP_038216605.1
Subsystem: Other function

1. Choline sulfate ABC transporter
   ATP [cytosol] + H2O [cytosol] + Choline sulfate [periplasm] => ADP [cytosol] + H+ [cytosol] + Phosphate [cytosol] + Choline sulfate [cytosol]
2. Urea transport via ABC system (periplasm)
   ATP [cytosol] + H2O [cytosol] + Urea [periplasm] => ADP [cytosol] + H+ [cytosol] + Phosphate [cytosol] + Urea [cytosol]
   Genes: WP_038209953.1 and WP_038209957.1 and WP_038214124.1 and WP_038218022.1 and WP_038218025.1
Subsystem: Transport, ABC system

1. Adenylate kinase
   CMP + CTP <=> 2 CDP  (cytosol)
   Genes: WP_038209192.1
2. Adenylate kinase
   CTP + DCMP <=> CDP + DCDP  (cytosol)
   Genes: WP_038209192.1
Subsystem: Nucleotides

1. Cyanophycinase
   2 H2O + Cyanophycin (multi-Larginyl-poli [L--aspartic acid]) polimer (n+2) => L-Arginine + L-Aspartate + Cyanophycin (multi-Larginyl-poli [L--aspartic acid]) polimer (n)  (cytosol)
2. Cyanophycin sinthetase
   L-Arginine + L-Aspartate + 2 ATP + Cyanophycin (multi-Larginyl-poli [L--aspartic acid]) polimer (n) => 2 ADP + 2 H+ + 2 Phosphate + Cyanophycin (multi-Larginyl-poli [L--aspartic acid]) polimer (n+2)  (cytosol)
   Genes: WP_038204953.1
Subsystem: cyanophycin metabolism

1. Deoxyguanosine kinase, EC 2.7.1.113, 2.7.1.145, 2.7.1.74
   ATP + Deoxyguanosine => ADP + DGMP + H+  (cytosol)
2. Gnnuc, EC 3.2.2.8
   Guanosine + H2O => Guanine + D-Ribose  (cytosol)
Subsystem: Purine metabolism

1. 1,2-Dihydroxy-1,2-dihydrophenylacetyl-CoA Hydratase/Isomerase/Ketothiolase complex
   Coenzyme A + 2 H2O + 1,2-Dihydroxy-1,2-dihydrophenylacetyl-CoA => (3S)-3-Hydroxyadipyl-CoA + Acetyl-CoA + H+ + H2  (cytosol)
   Genes: (WP_038200225.1 and WP_038211561.1 and WP_038218208.1) or (WP_038211166.1 and WP_038211561.1 and WP_038218208.1)
Subsystem: Phenylacetyl-CoA pathway

1. GTP cyclohydrolase II
   GTP + 3 H2O => Formate + 2 H+ + Diphosphate + 2 5 Diamino 6 hydroxy 4 5 phosphoribosylamino pyrimidine  (cytosol)
   Genes: WP_038209079.1 or WP_038218496.1
2. Diaminohydroxyphosphoribosylaminopyrimidine deaminase
   H+ + H2O + 2 5 Diamino 6 hydroxy 4 5 phosphoribosylamino pyrimidine => 5-Amino-6-(5'-phosphoribosylamino)uracil + Ammonium  (cytosol)
   Genes: WP_038218505.1 or WP_051953050.1
Subsystem: Riboflavin metabolism

1. 6,7-dihydropteridine reductase, EC 1.5.1.34
   H+ + Nicotinamide adenine dinucleotide - reduced + 6,7-Dihydrobiopterin => Nicotinamide adenine dinucleotide + Tetrahydrobiopterin  (cytosol)
   Genes: WP_038208515.1
Subsystem: Tetrahydrobiopterin

1. D Fructose 1 phosphate D glyceraldehyde 3 phosphate lyase, EC 4.1.2.13
   D-Fructose 1-phosphate <=> Dihydroxyacetone phosphate + D-Glyceraldehyde  (cytosol)
2. Mannose 1 phosphate guanylyltransferase, EC 2.7.7.13
   GTP + H+ + D-Mannose 1-phosphate => GDP-D-mannose + Diphosphate  (cytosol)
   Genes: WP_038200523.1
Subsystem: Fructose and mannose metabolism

1. Formate dehydrogenase, EC 1.2.1.2
   Formate + Nicotinamide adenine dinucleotide => CO2 + Nicotinamide adenine dinucleotide - reduced  (cytosol)
   Genes: (WP_038210865.1 and WP_038210867.1 and WP_084217169.1) or (WP_038210147.1 and WP_038210148.1 and WP_038210149.1 and WP_084217120.1)
Subsystem: Methane metabolism

1. FMNH2 dependent monooxygenase
   Reduced FMN + O2 + Taurine => Aminoacetaldehyde + FMN + H+ + H2O + Sulfite  (cytosol)
   Genes: WP_038216287.1
2. Sulfite reductase (NADPH2), EC 1.8.1.2
   5 H+ + 3 Nicotinamide adenine dinucleotide phosphate - reduced + Sulfite => 3 H2O + Hydrogen sulfide + 3 Nicotinamide adenine dinucleotide phosphate  (cytosol)
   Genes: WP_038209446.1 and WP_038216234.1
Subsystem: Sulfur metabolism

1. Quinon:iron(III) oxidoreductase
   2 Fe3+ [extracellular space] + Ubiquinol [cytosol] => 2 Fe2+ [extracellular space] + 2 H+ [extracellular space] + Ubiquinone [cytosol]
2. NADH dehydrogenase
   3 H+ [cytosol] + Nicotinamide adenine dinucleotide - reduced [cytosol] + Ubiquinone [cytosol] => Nicotinamide adenine dinucleotide [cytosol] + 2 H+ [extracellular space] + Ubiquinol [cytosol]
   Genes: WP_038210702.1
Subsystem: Energy Metabolism

1. Glycolate oxidase, EC 1.1.3.15
   Glycolate + O2 => Glyoxylate + Hydrogen peroxide  (cytosol)
   Genes: WP_038209746.1 or (WP_038213161.1 and WP_038213162.1 and WP_038213166.1)
2. Glyoxylate oxidase
   Glyoxylate + H2O + Nicotinamide adenine dinucleotide => 2 H+ + Nicotinamide adenine dinucleotide - reduced + Oxalate  (cytosol)
   Genes: WP_038211185.1
Subsystem: Glyoxylate and dicarboxylate metabolism

1. Glyoxalase I; Ni-dependent, EC 4.4.1.5
   (R)-S-Lactoylglutathione <=> Reduced glutathione + Methylglyoxal  (cytosol)
   Genes: WP_084216986.1
Subsystem: Calvin cycle/Pentose phosphate pathway

1. Glutathione peridoxase, EC 1.11.1.9
   2 Reduced glutathione + Hydrogen peroxide => Oxidized glutathione + 2 H2O  (cytosol)
   Genes: WP_038213172.1 or WP_051952613.1
Subsystem: Glutathione metabolism

1. Hydroxymethylglutaryl-CoA lyase, EC 4.1.3.4
   Hydroxymethylglutaryl CoA => Acetoacetate + Acetyl-CoA  (cytosol)
   Genes: WP_038214163.1 or WP_080746174.1
2. 2C-methyl-D-erythritol 2,4 cyclodiphosphate dehydratase
   2-C-methyl-D-erythritol 2,4-cyclodiphosphate + Nicotinamide adenine dinucleotide phosphate - reduced => 1-hydroxy-2-methyl-2-(E)-butenyl 4-diphosphate + H2O + Nicotinamide adenine dinucleotide phosphate  (cytosol)
   Genes: WP_038210298.1
Subsystem: Terpenoid backbone biosynthesis

1. Isocitrate dehydrogenase (NAD), EC 1.1.1.41
   Isocitrate + Nicotinamide adenine dinucleotide <=> 2-Oxoglutarate + CO2 + Nicotinamide adenine dinucleotide - reduced  (cytosol)
   Genes: WP_038210839.1
Subsystem: Citrate cycle (TCA cycle)

1. Potassium transport out via proton antiport
   Potassium [cytosol] + H+ [extracellular space] => H+ [cytosol] + Potassium [extracellular space]
   Genes: WP_038205590.1 or WP_038205596.1 or WP_038205599.1 or WP_084216967.1
Subsystem: Channel-type facilitator

1. Alpha glucosidase, EC 3.2.1.20
   H2O + Maltose => 2 D-Glucose  (cytosol)
   Genes: WP_038200363.1
Subsystem: Starch and sucrose metabolism

1. 5-Methylcytosine aminohydrolase, EC 3.5.4.1
   H+ + H2O + 5-Methylcytosine <=> Ammonium + Thymine  (cytosol)
   Genes: WP_038216797.1
Subsystem: Nucleotide Metabolism

1. 2C-methyl-D-erythritol 2,4 cyclodiphosphate dehydratase
   2-C-methyl-D-erythritol 2,4-cyclodiphosphate + H+ => 1-hydroxy-2-methyl-2-(E)-butenyl 4-diphosphate + H2O  (cytosol)
   Genes: WP_038210298.1
Subsystem: Polyprenyl Metabolism

1. Mehler reaction, EC 1.6.3.2
   H+ + Nicotinamide adenine dinucleotide phosphate - reduced + 0.5 O2 => H2O + Nicotinamide adenine dinucleotide phosphate  (cytosol)
   Genes: WP_084217496.1
Subsystem: Photosynthesis

1. Myo Inositol 1 phosphate synthase, EC 5.5.1.4
   D-Glucose 6-phosphate => 1D-myo-Inositol 1-phosphate  (cytosol)
   Genes: WP_038201138.1
Subsystem: Inositol phosphate metabolism

1. Methylmalonate-semialdehyde dehydrogenase (propanol), EC 1.2.1.87
   Coenzyme A + Nicotinamide adenine dinucleotide + Propanal <=> H+ + Nicotinamide adenine dinucleotide - reduced + Propanoyl-CoA  (cytosol)
   Genes: WP_038210728.1
Subsystem: 1 2 Propanediol Catabolism

1. Methylmalonate-semialdehyde dehydrogenase (malonic semialdehyde), EC 1.2.1.27
   Coenzyme A + Malonate semialdehyde + Nicotinamide adenine dinucleotide => Acetyl-CoA + CO2 + Nicotinamide adenine dinucleotide - reduced  (cytosol)
   Genes: WP_038210728.1
Subsystem: Inositol Metabolism

1. Ammomnium proton dissociation
   H+ + Ammonia <=> Ammonium  (cytosol)
   Genes: none (spontaneous)
Subsystem: Other

1. Nucleoside-triphosphatase (ATP), EC 3.6.4.9
   ATP + H2O => ADP + H+ + Phosphate  (cytosol)
   Genes: WP_038209236.1 or WP_038210199.1 or WP_038217842.1
2. ATP maintenance requirement, EC 3.6.1.15, 3.6.1.3, 3.6.1.5
   ATP + H2O => ADP + H+ + Phosphate  (cytosol)
   Genes: none (spontaneous)
Subsystem: Biomass and maintenance functions

1. Pyruvate dehydrogenase (lipoamide), EC 1.2.4.1
   H+ + Pyruvate + Lipoamide => CO2 + S-Acetyldihydrolipoamide  (cytosol)
   Genes: WP_038200945.1 or WP_038210243.1
2. Pyruvate dehydrogenase (dihydrolipoamide) reversible, EC 2.3.1.12
   Coenzyme A + S-Acetyldihydrolipoamide <=> Acetyl-CoA + Dihydrolipoamide  (cytosol)
   Genes: WP_038210246.1
Subsystem: Gluconeogenesis

1. Phenylacetyl-CoA oxygenase/reductase
   H2 + O2 + Phenylacetyl-CoA => 1,2-Dihydroxy-1,2-dihydrophenylacetyl-CoA  (cytosol)
   Genes: WP_038218194.1 and WP_038218198.1 and WP_038218200.1 and WP_038218202.1 and WP_084217498.1
Subsystem: Phenylalanine metabolism

1. L-Phenylalanine,tetrahydrobiopterin:oxygen oxidoreductase (4-hydroxylating) Phenylalanine, tyrosine and tryptophan biosynthesis EC:1.14.16.1
   O2 + L-Phenylalanine + Tetrahydrobiopterin => H2O + L-Tyrosine + 6,7-Dihydrobiopterin  (cytosol)
   Genes: WP_038211314.1
Subsystem: Homogentisate Pathway

1. Polyphosphate kinase
   ATP + Diphosphate => ADP + Inorganic triphosphate  (cytosol)
   Genes: WP_038201159.1 or WP_084217432.1
2. Polyphosphate kinase
   ATP + Phosphate => ADP + Diphosphate  (cytosol)
   Genes: WP_038201159.1
Subsystem: Respiration

1. Pyridoxine oxidase, EC 1.4.3.5
   O2 + Pyridoxine => Hydrogen peroxide + Pyridoxal  (cytosol)
   Genes: WP_038210394.1 or WP_084216893.1
Subsystem: Vitamin B6 metabolism

1. Pyridoxal oxidase, EC 1.4.3.5
   2 Hydrogen peroxide + Pyridoxamine => 2 H2O + Ammonium + 0.5 O2 + Pyridoxal  (cytosol)
   Genes: WP_084216893.1
Subsystem: Pyridoxine Metabolism

1. Raffinose hydrolase, EC 3.2.1.26
   H2O + Raffinose => D-Fructose + Melibiose  (periplasm)
Subsystem: Alternate Carbon source

1. RBK Dr, EC 2.7.1.16, 2.7.1.47
   ATP + D-Ribulose => ADP + H+ + D-Ribulose 5-phosphate  (cytosol)
Subsystem: Pentose and glucuronate interconversions

1. Serine-pyruvate aminotransferase, EC 2.6.1.51
   Pyruvate + L-Serine <=> L-Alanine + Hydroxypyruvate  (cytosol)
   Genes: WP_038211821.1
Subsystem: Alanine, aspartate and glutamate metabolism

1. Succinyl-coA reductase (NADPH), EC 1.2.1.76
   H+ + Nicotinamide adenine dinucleotide phosphate - reduced + Succinyl-CoA <=> Coenzyme A + Nicotinamide adenine dinucleotide phosphate + Succinic semialdehyde  (cytosol)
   Genes: WP_038207885.1
Subsystem: Oxidoreduction of electron transfer metabolites

1. Succinate transport via ABC system
   ATP [cytosol] + H2O [cytosol] + Succinate [extracellular space] => ADP [cytosol] + H+ [cytosol] + Phosphate [cytosol] + Succinate [cytosol]
   Genes: WP_038211393.1
Subsystem: SUCC transport

1. Hydrogen peroxide reductase (thioredoxin), EC 1.11.1.16
   Hydrogen peroxide + Reduced thioredoxin => 2 H2O + Oxidized thioredoxin  (cytosol)
   Genes: (WP_038201019.1 and WP_038213339.1) or (WP_038201019.1 and WP_038215789.1) or (WP_038209457.1 and WP_038213339.1)
Subsystem: Cofactor and Prosthetic Group Metabolism

1. L-threonine transport via ABC system
   ATP [cytosol] + H2O [cytosol] + L-Threonine [extracellular space] => ADP [cytosol] + H+ [cytosol] + Phosphate [cytosol] + L-Threonine [cytosol]
   Genes: (WP_038203065.1 and WP_038206812.1 and WP_038206815.1 and WP_038206818.1 and WP_038217944.1) or (WP_038206811.1 and WP_038206812.1 and WP_038206818.1 and WP_038211069.1 and WP_051953059.1)
Subsystem: ATP-driven transport

1. Tryptophan transaminase, EC 2.6.1.27
   2-Oxoglutarate + L-Tryptophan <=> L-Glutamate + Indolepyruvate  (cytosol)
   Genes: WP_038208723.1 or WP_038211830.1 or WP_038216867.1 or WP_084217022.1
Subsystem: Tryptophan metabolism

1. Urease, EC 3.5.1.5
   2 H+ + H2O + Urea => CO2 + 2 Ammonium  (cytosol)
   Genes: (WP_038218039.1 and WP_038218041.1 and WP_038218042.1) or (WP_038218020.1 and WP_038218039.1 and WP_038218041.1 and WP_038218042.1 and WP_038218049.1 and WP_038218050.1 and WP_084217495.1)
Subsystem: UREA CYCLE